AGORA2 Slackia exigua ATCC 700122: genome-scale metabolic model of Slackia exigua ATCC 700122 (version 2.01)
AGORA2 reconstructs the metabolism of human-associated microbes: drafts from KBase/ModelSEED refined with the DEMETER pipeline (Heinken et al. 2023, PMID 36658342).

The model has 936 reactions, 927 metabolites and 568 genes. Metabolites by compartment: cytosol 841, extracellular space 86.

Subsystems (reactions, genes):
- Glycerophospholipid metabolism: 151, 19
- Fatty acid synthesis: 109, 9
- Exchange/demand reaction: 98, 100
- Transport, extracellular: 86, 41
- Cell wall biosynthesis: 49, 24
- Nucleotide interconversion: 44, 20
- Folate metabolism: 28, 19
- Valine, leucine, and isoleucine metabolism: 25, 14
- Reactions with no subsystem: 21, 45
- Peptide metabolism: 18, 3
- Arginine and proline metabolism: 16, 21
- Glycolysis/gluconeogenesis: 14, 12
- Terpenoid backbone biosynthesis: 14, 10
- Methionine and cysteine metabolism: 12, 15
- NAD metabolism: 12, 10
- Histidine metabolism: 12, 11
- CoA synthesis: 11, 13
- Citric acid cycle: 11, 29
- Purine synthesis: 11, 9
- Glycine, serine, alanine, and threonine metabolism: 11, 10
- Phenylalanine metabolism: 11, 14
- Pyruvate metabolism: 10, 13
- Pyrimidine synthesis: 9, 13
- Thiamine metabolism: 9, 11
- Lysine metabolism: 8, 8
- Vitamin B12 metabolism: 8, 2
- Alanine and aspartate metabolism: 8, 10
- Glutamate metabolism: 8, 8
- Aminosugar metabolism: 8, 6
- Pentose phosphate pathway: 8, 8
- Vitamin B6 metabolism: 6, 6
- Propanoate metabolism: 6, 9
- Urea cycle: 6, 9
- Heme synthesis: 6, 7
- Nucleotide salvage pathway: 4, 4
- Galactose metabolism: 4, 4
- Cholesterol metabolism: 4, 2
- Glyoxylate and dicarboxylate metabolism: 4, 5
- Vitamin B2 metabolism: 4, 3
- Sulfur metabolism: 4, 8
- Tryptophan metabolism: 4, 3
- Tyrosine metabolism: 3, 6
- Purine catabolism: 3, 3
- Butanoate metabolism: 3, 3
- Fatty acid oxidation: 3, 4
- Drug metabolism: 3, 1
- Pyrimidine catabolism: 3, 3
- Unassigned: 3, 3
- Ubiquinone and other terpenoid-quinone biosynthesis: 2, 2
- Glutathione metabolism: 2, 4
- Others: 2, 3
- tRNA Charging: 2, 2
- Pentose and glucuronate interconversions: 2, 2
- Fructose and mannose metabolism: 2, 2
- Beta-alanine metabolism: 1, 1
- Biotin metabolism: 1, 1
- Tetrahydrobiopterin metabolism: 1, 1
- Lipopolysaccharide biosynthesis: 1, 1
- Nitrogen metabolism: 1, 2
- Benzoate degradation: 1, 1
- Oxidative phosphorylation: 1, 1
- Vitamin A metabolism: 1, 1
- Carbon fixation in photosynthetic organisms: 1, 1
- ROS detoxification: 1, 1
- Bile acid synthesis: 1, 1

Biomass reaction biomass447: 0.0030965 10-Formyltetrahydrofolate + 0.0030965 2-Demethylmenaquinone 8 + 0.0030965 5-Methyltetrahydrofolate + 0.0030965 acyl carrier protein + 0.025011 Peptidoglycan polymer (n subunits) + 0.0030965 Adenosylcobalamin + 0.42793 L-alanine + 0.0030965 S-Adenosyl-L-methionine + 0.2467 L-arginine + 0.20083 L-asparagine + 0.20083 L-aspartate + 40.1102 ATP + 0.0030965 calcium(2+) + 0.0030965 Chloride + 0.010648 cardiolipin (tetraoctadecanoyl, n-C18:0) + 0.010648 cardiolipin (14-methyl-hexadecanoyl, anteiso-C17) + 0.010648 cardiolipin (15-methyl-hexadecanoyl, iso-C17) + 0.0030965 Coenzyme A + 0.0030965 Co2+ + 0.084104 CTP + 0.0030965 Cu2+ + 0.076146 L-cysteine + 0.012142 dATP + 0.019896 dCTP + 0.019896 dGTP + DNA replication + 0.012142 dTTP + 0.0030965 Flavin adenine dinucleotide oxidized + 0.0030965 Fe2+ + 0.0030965 Fe3+ + 0.21909 L-glutamine + 0.21909 L-glutamate + 0.50987 Glycine + 0.001806 glycerol teichoic acid (n=45), linked, unsubstituted + 0.001806 glycerol teichoic acid (n=45), linked, D-ala substituted + 0.001806 glycerol teichoic acid (n=45), linked, glucose substituted + 0.0030965 Reduced glutathione + 0.13541 GTP + 35.5403 Water + 0.079264 L-histidine + 0.2418 L-isoleucine + 0.0030965 potassium + 0.37539 L-leucine + 0.28544 L-lysine + 0.1278 L-methionine + 0.0030965 magnesium + 0.0030965 Mn2+ + 0.0030965 Menaquinone 8 + 0.0030965 Nicotinamide adenine dinucleotide + 0.0030965 Nicotinamide adenine dinucleotide phosphate + 0.010648 phosphatidylethanolamine (dioctadecanoyl, n-C18:0) + 0.010648 Phosphatidylethanolamine (14-methyl-hexadecanoyl, anteiso-C17) + 0.010648 Phosphatidylethanolamine (15-methyl-hexadecanoyl, iso-C17) + 0.010648 Phosphatidylglycerol (dioctadecanoyl, n-C18:0) + 0.010648 Phosphatidylglycerol (14-methyl-hexadecanoyl, anteiso-C17) + 0.010648 Phosphatidylglycerol (15-methyl-hexadecanoyl, iso-C17) + 0.15452 L-phenylalanine + 0.0030965 Protoheme + 0.18435 L-proline + Protein biosynthesis + 0.0030965 Putrescine + 0.0030965 Pyridoxal 5-phosphate + 0.0030965 Ubiquinone-8 + 0.0030965 Riboflavin + RNA transcription + 0.17946 L-serine + 0.0030965 Siroheme + 0.0030965 sulfate + 0.0030965 Spermidine + 0.001885 minor teichoic acid (acetylgalactosamine glucose phosphate, n=30) + 0.0030965 5,6,7,8-Tetrahydrofolate + 0.0030965 Thiamine diphosphate + 0.21107 L-threonine + 0.047202 L-tryptophan + 0.12068 L-tyrosine + 0.025011 Undecaprenyl diphosphate + 0.090832 UTP + 0.35223 L-valine + 0.0030965 Zinc => 0.025011 Peptidoglycan polymer (n-1 subunits) + 40 ADP + 0.0030965 apoprotein + Produced biomass + 0.0030965 Cobinamide + 0.0030965 5,6-Dimethylbenzimidazole + 40 proton + 39.9969 hydrogenphosphate + 0.48459 Diphosphate